Pathway: Fatty acid degradation - Bifidobacterium pseudolongum
KEGG pathway bpsp00071
Organism: Bifidobacterium pseudolongum (Prokaryotes > Bacteria > Actinomycetota > Bifidobacterium)
Derived from the reference map by orthology, which does not show that the pathway is active here.
Class: Metabolism > Lipid metabolism

[Reactions]
  Hexadecanoic acid <=> Palmitoyl-CoA. ATP + Hexadecanoic acid + CoA <=> AMP + Palmitoyl-CoA + Diphosphate (R01280, EC 6.2.1.3). Catalysed by long-chain-fatty-acid---CoA ligase: AH67_04865, AH67_07550, AH67_03725, AH67_04190.
  Primary alcohol <=> Aldehyde. Primary alcohol + NAD+ <=> Aldehyde + NADH + H+ (R00623, EC 1.1.1.1). Catalysed by acetaldehyde dehydrogenase / alcohol dehydrogenase: AH67_02055.

[Modules complete in this genome]
  beta-Oxidation, acyl-CoA synthesis (M00086)
